One subsystem of AGORA2 Microbacterium paraoxydans 77MFTsu3 2, a genome-scale metabolic model of Microbacterium paraoxydans 77MFTsu3 2, version 2.01: 20 reactions and 13 genes.
Reactions are grouped by the subsystem they have in other AGORA2 strains.

1. Hydroxybenzoate octaprenyltransferase, EC 2.5.1.39
   4-hydroxybenzoate + all-trans-Octaprenyl diphosphate => 3-Octaprenyl-4-hydroxybenzoate + Diphosphate  (cytoplasm)
   MetaNetX MNXR55621

2. Octaprenyl-hydroxybenzoate decarboxylase, EC 4.1.1.-
   3-Octaprenyl-4-hydroxybenzoate + proton => 2-Octaprenylphenol + Carbon dioxide  (cytoplasm)
   MetaNetX MNXR3978

3. 2-Octaprenylphenol hydroxylase (anaerobic)
   2-Octaprenylphenol + 2 ATP + 3 Water + Nicotinamide adenine dinucleotide => 2-Octaprenyl-6-hydroxyphenol + 2 ADP + 3 proton + Nicotinamide adenine dinucleotide - reduced + 2 hydrogenphosphate  (cytoplasm)
   MetaNetX MNXR3981

4. 2-octaprenyl-6-hydroxyphenol methylase, EC 2.1.1.222, 2.1.1.64
   2-Octaprenyl-6-hydroxyphenol + S-Adenosyl-L-methionine => 2-Octaprenyl-6-methoxyphenol + S-Adenosyl-L-homocysteine + proton  (cytoplasm)
   MetaNetX MNXR3953

5. 2-octaprenyl-6-methoxyphenol hydroxylase (anaerobic), EC 1.14.13.-
   2-Octaprenyl-6-methoxyphenol + 2 ATP + 3 Water + Nicotinamide adenine dinucleotide => 2-Octaprenyl-6-methoxy-1,4-benzoquinol + 2 ADP + 3 proton + Nicotinamide adenine dinucleotide - reduced + 2 hydrogenphosphate  (cytoplasm)

6. 2-Octaprenyl-6-methoxy-benzoquinol methylase, EC 2.1.1.201
   2-Octaprenyl-6-methoxy-1,4-benzoquinol + S-Adenosyl-L-methionine => 2-Octaprenyl-3-methyl-6-methoxy- 1,4-benzoquinol + S-Adenosyl-L-homocysteine + proton  (cytoplasm)
   Genes: 1151126.3.peg.1430
   MetaNetX MNXR69584

7. 2-Octaprenyl-3-methyl-6-methoxy-1,4-benzoquinol hydroxylase (anaerobic), EC 1.14.13.-
   2-Octaprenyl-3-methyl-6-methoxy- 1,4-benzoquinol + 2 ATP + 3 Water + Nicotinamide adenine dinucleotide => 2-Octaprenyl-3-methyl-5-hydroxy-6-methoxy-1,4-benzoquinol + 2 ADP + 3 proton + Nicotinamide adenine dinucleotide - reduced + 2 hydrogenphosphate  (cytoplasm)
   MetaNetX MNXR69587

8. 3-Dimethylubiquinonol 3-methyltransferase, EC 2.1.1.64
   2-Octaprenyl-3-methyl-5-hydroxy-6-methoxy-1,4-benzoquinol + S-Adenosyl-L-methionine => S-Adenosyl-L-homocysteine + proton + Ubiquinol-8  (cytoplasm)
   MetaNetX MNXR1632

9. S-adenosylmethione:2-demthylmenaquinone methyltransferase (menaquinone 8)
   2-Demethylmenaquinone 8 + S-Adenosyl-L-methionine <=> S-Adenosyl-L-homocysteine + proton + Menaquinone 8  (cytoplasm)
   Genes: 1151126.3.1430.peg
   MetaNetX MNXR68360

10. 2-heptaprenyl-1,4-naphthoquinone methyltransferase (EC 2.1.1.163), EC 2.1.1.-
   S-Adenosyl-L-methionine + Demethylphylloquinone <=> S-Adenosyl-L-homocysteine + proton + phylloquinone  (cytoplasm)
   Genes: g.29982.CDS.1785
   MetaNetX MNXR74897

11. isochorismate synthase, EC 5.4.99.6
   chorismate <=> Isochorismate  (cytoplasm)
   Genes: 1151126.3.1429.peg
   MetaNetX MNXR3070

12. 2-succinyl-5-enolpyruvyl-6-hydroxy-3-cyclohexene-1-carboxylic-acid synthase, EC 2.2.1.9
   2-Oxoglutarate + proton + Isochorismate => 2-Succinyl-5-enolpyruvyl-6-hydroxy-3-cyclohexene-1-carboxylate + Carbon dioxide  (cytoplasm)
   Genes: 1151126.3.1418.peg
   MetaNetX MNXR57284

13. O-succinylbenzoate-CoA synthase, EC 4.2.1.-
   2-Succinyl-6-hydroxy-2,4-cyclohexadiene-1-carboxylate => Water + o-Succinylbenzoate  (cytoplasm)
   Genes: 1151126.3.1403.peg or 1151126.3.2036.peg
   MetaNetX MNXR4945

14. o-succinylbenzoate-CoA ligase, EC 6.2.1.26
   ATP + Coenzyme A + o-Succinylbenzoate => AMP + Diphosphate + O-Succinylbenzoyl-CoA  (cytoplasm)
   Genes: 1151126.3.1414.peg
   MetaNetX MNXR4944

15. 1,4-dihydroxy-2-naphthoyl-CoA synthase
   proton + O-Succinylbenzoyl-CoA => 1,4-Dihydroxy-2-naphthoyl-CoA + Water  (cytoplasm)
   Genes: 1151126.3.peg.1413

16. naphthoate synthase, EC 4.1.3.36
   O-Succinylbenzoyl-CoA => Coenzyme A + 1,4-Dihydroxy-2-naphthoate  (cytoplasm)
   Genes: 1151126.3.1413.peg
   MetaNetX MNXR3857

17. 1,4-dihydroxy-2-naphthoate octaprenyltransferase (EC 2.5.1.74)
   1,4-Dihydroxy-2-naphthoate + Phytyl diphosphate <=> Carbon dioxide + Demethylphylloquinone + proton + Diphosphate  (cytoplasm)
   Genes: g.29982.CDS.1170 or g.29982.CDS.2537
   MetaNetX MNXR74896

18. 1,4-dihydroxy-2-naphthoate octaprenyltransferase
   1,4-Dihydroxy-2-naphthoate + all-trans-Octaprenyl diphosphate => 2-Demethylmenaquinone 8 + Carbon dioxide + proton + Diphosphate  (cytoplasm)
   Genes: 1151126.3.1415.peg

19. 1,4-dihydroxy-2-naphthoate octaprenyltransferase, EC 2.5.1.74
   1,4-Dihydroxy-2-naphthoate + proton + all-trans-Octaprenyl diphosphate => 2-Demethylmenaquinol 8 + Carbon dioxide + Diphosphate  (cytoplasm)
   Genes: g.29982.CDS.1170 or g.29982.CDS.2537
   MetaNetX MNXR55224

20. S-adenosylmethione:2-demthylmenaquinole methyltransferase (menaquinone 8), EC 2.1.1.163
   2-Demethylmenaquinol 8 + S-Adenosyl-L-methionine => S-Adenosyl-L-homocysteine + proton + Menaquinol 8  (cytoplasm)
   Genes: 1151126.3.peg.1430
   MetaNetX MNXR710

Genes: 1151126.3.peg.1430, 1151126.3.1430.peg, g.29982.CDS.1170, g.29982.CDS.2537, 1151126.3.1415.peg, 1151126.3.peg.1413, 1151126.3.1429.peg, 1151126.3.1413.peg, g.29982.CDS.1785, 1151126.3.1418.peg, 1151126.3.1414.peg, 1151126.3.1403.peg, 1151126.3.2036.peg

Subsystem: Ubiquinone and other terpenoid-quinone biosynthesis